EMBL GEMs Spiroplasma taiwanense CT 1: Amino acids and related molecules
Organism: Spiroplasma taiwanense CT 1
3 reactions.
The model file names no subsystems; reactions are grouped by the subsystem or pathway that their identifiers have in BiGG, VMH, KEGG or MetaCyc, so a group may be only a fragment of its pathway.

1. Arginase, EC 3.5.3.1
   L-Arginine + H2O => Urea + L Ornithine  (cytosol)

2. Ornithine transaminase, EC 2.6.1.13
   2-Oxoglutarate + L Ornithine => L-Glutamate + L-Glutamate 5-semialdehyde  (cytosol)

3. 5 deoxyribos 5 ylhomocysteinase, EC 4.4.1.21
   H2O + S-Ribosyl-L-homocysteine => L-Homocysteine + D-Ribose  (cytosol)